CTP biosynthesis via de novo pathway in Liparis tanakae

Class: Pyrimidine metabolism. Proteins placed by automatic annotation (unreviewed entries).

Sub-pathway: CTP from UDP
Step 2 of 2: CTP synthase (glutamine hydrolyzing) (EC 6.3.4.2). Genes: ctps1_1 (EYF80_003587, A0A4Z2J7W0), ctps1_0 (EYF80_000447, A0A4Z2JFX4)
  UTP + L-glutamine + ATP + H2O = CTP + L-glutamate + ADP + phosphate + 2 H(+) [RHEA:26426]
